Pertussis - Microvirgula aerodenitrificans
KEGG pathway maer05133
Organism: Microvirgula aerodenitrificans (Prokaryotes > Bacteria > Betaproteobacteria > Microvirgula)
Projected from a reference pathway through KEGG orthologs, so not all of it need apply to this organism.
Class: Human Diseases > Infectious disease: bacterial

Pertussis, also known as whooping cough, is an acute respiratory infectious disease caused by a bacteria called Bordetella Pertussis. The characteristic symptoms are paroxysmal cough, inspiratory wheezing and post-tussive vomiting. Following the inhalation of respiratory secretions from an infected individual, bacteria enter the upper respiratory tract and adhere to epithelial cells. Several adhesion factors have been implicated: the filamentous hemagglutinin (FHA), fimbriae, and pertactin (Prn). Pertussis toxin (Ptx) and adenylate cyclase toxin (ACT) have been identified so far as major protein toxins of B. pertussis. PTX is a hexameric AB5-type exotoxin. Catalytic A subunit catalyzes the ADP-ribosylation of the Gi subunits of the heterotrimeric G protein, then inhibits multiple downstream pathways. ACT is able to penetrate the cytoplasmic membrane of host cells and becomes activated through the cleavage and the binding of calmodulin (CaM). Activated ACT converts ATP to cyclic AMP and subverts cellular signaling pathways.

## Interactions and regulation (reference wiring, genes placed by orthology)
- Key: -> activation, -| inhibition, => induced expression, =| repressed expression, --- binding, -+- dissociation, ..> indirect effect, -/- lost interaction, ... state change.
- Magnesium sulfate is linked to DAI18_01680 [evgS] (relation type not given)
- DAI18_01680 [evgS] -> DAI18_15100 [evgA]/DAI18_15125 [evgA] (phosphorylation)
- Nicotinate is linked to DAI18_01680 [evgS] (relation type not given)
- DAI18_07870 [fhaB] is linked to Glycolipid (relation type not given)

## Genes
- DAI18_01680: hypothetical protein [K07679; EC 2.7.13.3]
- DAI18_15100: DNA-binding response regulator [K07690]
- DAI18_15125: DNA-binding response regulator [K07690]
- DAI18_04800: HlyD family type I secretion periplasmic adaptor subunit [K11003]
- DAI18_04805: type I secretion system permease/ATPase [K11004]
- DAI18_00060: TolC family protein [K12340]
- DAI18_04050: type I secretion system [K12340]
- DAI18_19035: TolC family protein [K12340]
- DAI18_07870: hypothetical protein [K15125]
